Biotin biosynthesis in Marisediminitalea aggregata

Class: Cofactor biosynthesis. Proteins placed by automatic annotation (unreviewed entries).

Sub-pathway: 7,8-diaminononanoate from 8-amino-7-oxononanoate (SAM route)
Step 1 of 1: adenosylmethionine--8-amino-7-oxononanoate transaminase (EC 2.6.1.62). Genes: bioA (SAMN05216361_2412, A0A1M5K8L2)
  (8S)-8-amino-7-oxononanoate + S-adenosyl-L-methionine = S-adenosyl-4-methylsulfanyl-2-oxobutanoate + (7R,8S)-7,8-diammoniononanoate [RHEA:16861]

Sub-pathway: biotin from 7,8-diaminononanoate
Step 1 of 2: dethiobiotin synthase (EC 6.3.3.3). Genes: bioD (SAMN05216361_2408, A0A1M5K8F4)
  (7R,8S)-7,8-diammoniononanoate + CO2 + ATP = (4R,5S)-dethiobiotin + ADP + phosphate + 3 H(+) [RHEA:15805]
Step 2 of 2: biotin synthase (EC 2.8.1.6). Genes: bioB (SAMN05216361_2411, A0A1M5K9I3)
  (4R,5S)-dethiobiotin + (sulfur carrier)-SH + 2 reduced [2Fe-2S]-[ferredoxin] + 2 S-adenosyl-L-methionine = (sulfur carrier)-H + biotin + 2 5'-deoxyadenosine + 2 L-methionine + 2 oxidized [2Fe-2S]-[ferredoxin] [RHEA:22060]

Not placed at a step:
Member: pimeloyl-[acyl-carrier protein] methyl ester esterase (EC 3.1.1.85). Genes: bioH (SAMN05216361_0791, A0A1M5FD72)
  6-carboxyhexanoyl-[ACP] methyl ester + H2O = 6-carboxyhexanoyl-[ACP] + methanol + H(+) [RHEA:42700]
